gibberellin biosynthesis IV (Gibberella fujikuroi)

Organism: Sorghum bicolor
Source: SorghumCyc 1.0.1 (computationally predicted pathway/genome database)

Steps:
1. ent-kaur-16-ene + O2 + NADPH => H2O + NADP+ + ent-kaur-16-en-19-ol (EC 1.14.13.78; 1.14.13.78-RXN)
   enzyme: unnamed (annotated "gibberellin biosynthetic process"), encoded by Sb10g022520.1 (SB10G022520.1)
2. ent-kaur-16-en-19-ol + NADPH + H+ + O2 => ent-kaur-16-en-19-al + NADP+ + 2 H2O (EC 1.14.13.78; RXN-5242)
   enzyme: unnamed (annotated "gibberellin biosynthetic process"), encoded by Sb10g022520.1 (SB10G022520.1)
3. ent-kaur-16-en-19-al + NADPH + H+ + O2 => ent-kaurenoate + NADP+ + H2O (EC 1.14.13.78; RXN-7580)
   enzyme: unnamed (annotated "gibberellin biosynthetic process"), encoded by Sb10g022520.1 (SB10G022520.1)
4. ent-kaurenoate + O2 + NADPH => ent-7-α-hydroxykaurenoate + H2O + NADP+ (EC 1.14.13.79; 1.14.13.79-RXN)
   enzyme: secretory pathway, encoded by Sb10g000920.1 (SB10G000920.1)
   enzyme: electron transport, encoded by Sb09g002540.1 (SB09G002540.1)
5. ent-7-α-hydroxykaurenoate + NADPH + H+ + O2 => GA12-aldehyde + NADP+ + 2 H2O (EC 1.14.13.79; RXN1F-160)
   enzyme: secretory pathway, encoded by Sb10g000920.1 (SB10G000920.1)
   enzyme: electron transport, encoded by Sb09g002540.1 (SB09G002540.1)
6. GA12-aldehyde + O2 + NADPH => GA14-aldehyde + H2O + NADP+ (EC 1.14.11.-; RXN-6545)
   no enzyme is linked to this step in the database
7. GA14-aldehyde + NADPH + O2 => GA14 + NADP+ + H2O (EC 1.14.11.-; RXN-6549)
   no enzyme is linked to this step in the database
8. GA14 + O2 + NADPH => GA4 + NADP+ + CO2 (EC 1.14.11.-; RXN-7619)
   enzyme: gibberellin 20-oxidase, encoded by Sb10g028050.3 (SB10G028050.3), Sb10g028050.2 (SB10G028050.2), Sb10g028050.1 (SB10G028050.1), Sb10g024350.1 (SB10G024350.1), Sb10g005940.1 (SB10G005940.1), Sb10g005230.1 (SB10G005230.1), Sb10g005220.1 (SB10G005220.1), Sb10g005210.1 (SB10G005210.1), Sb10g005200.1 (SB10G005200.1), Sb10g005180.1 (SB10G005180.1), Sb10g005170.1 (SB10G005170.1), Sb10g004340.1 (SB10G004340.1), Sb09g020760.1 (SB09G020760.1), Sb09g002350.1 (SB09G002350.1), Sb08g016400.1 (SB08G016400.1), Sb08g016390.1 (SB08G016390.1), Sb08g016370.1 (SB08G016370.1), Sb08g016350.3 (SB08G016350.3), Sb08g016350.2 (SB08G016350.2), Sb08g016350.1 (SB08G016350.1), Sb08g011960.1 (SB08G011960.1), Sb08g000410.1 (SB08G000410.1), Sb07g028260.1 (SB07G028260.1), Sb07g024030.1 (SB07G024030.1), Sb06g032090.1 (SB06G032090.1), Sb06g032080.1 (SB06G032080.1), Sb06g026350.1 (SB06G026350.1), Sb06g026340.1 (SB06G026340.1), Sb06g026330.1 (SB06G026330.1), Sb06g022880.1 (SB06G022880.1), Sb06g014550.1 (SB06G014550.1), Sb05g026540.1 (SB05G026540.1), Sb05g008460.1 (SB05G008460.1), Sb05g006570.1 (SB05G006570.1), Sb04g037510.1 (SB04G037510.1), Sb04g034240.1 (SB04G034240.1), Sb04g026700.1 (SB04G026700.1), Sb04g000260.1 (SB04G000260.1), Sb03g045170.1 (SB03G045170.1), Sb03g041900.1 (SB03G041900.1), Sb03g038880.1 (SB03G038880.1), Sb03g012370.1 (SB03G012370.1), Sb03g012360.1 (SB03G012360.1), Sb03g012350.1 (SB03G012350.1), Sb03g003240.1 (SB03G003240.1), Sb03g002040.1 (SB03G002040.1), Sb02g012470.1 (SB02G012470.1), Sb02g007240.1 (SB02G007240.1), Sb02g003940.1 (SB02G003940.1), Sb02g003930.1 (SB02G003930.1), Sb02g000460.1 (SB02G000460.1), Sb01g050490.1 (SB01G050490.1), Sb01g049030.1 (SB01G049030.1), Sb01g038520.1 (SB01G038520.1), Sb01g034900.1 (SB01G034900.1), Sb01g034890.1 (SB01G034890.1), Sb01g032720.1 (SB01G032720.1), Sb01g031410.1 (SB01G031410.1), Sb01g031160.1 (SB01G031160.1), Sb01g030560.1 (SB01G030560.1), Sb01g029140.1 (SB01G029140.1), Sb01g029130.1 (SB01G029130.1), Sb01g014560.1 (SB01G014560.1), Sb01g014550.1 (SB01G014550.1), Sb01g014540.1 (SB01G014540.1), Sb01g000680.1 (SB01G000680.1), Sb01g000660.1 (SB01G000660.1), Sb01g000650.1 (SB01G000650.1), Sb01g000580.1 (SB01G000580.1)
9. GA4 + O2 + a reduced acceptor => GA7 + 2 H2O + an acceptor (EC 1.3.3.-; RXN-7617)
   no enzyme is linked to this step in the database
10. GA7 + O2 + NADPH => GA3 + H2O + NADP+ (EC 1.14.11.-; RXN-7621)
   no enzyme is linked to this step in the database
11. GA4 + O2 + NADPH => GA1 + H2O + NADP+ (EC 1.14.11.-; RXN1F-166)
   no enzyme is linked to this step in the database
   follows step 8
12. GA12-aldehyde + NADPH + O2 => GA12 + NADP+ + H2O (EC 1.14.13.79; RXN1F-161)
   enzyme: secretory pathway, encoded by Sb10g000920.1 (SB10G000920.1)
   enzyme: electron transport, encoded by Sb09g002540.1 (SB09G002540.1)
   follows step 5
13. GA12 + O2 + NADPH => GA9 + CO2 + NADP+ (EC 1.14.11.-; RXN-7624)
   enzyme: gibberellin 20-oxidase, encoded by Sb10g028050.3 (SB10G028050.3), Sb10g028050.2 (SB10G028050.2), Sb10g028050.1 (SB10G028050.1), Sb10g024350.1 (SB10G024350.1), Sb10g005940.1 (SB10G005940.1), Sb10g005230.1 (SB10G005230.1), Sb10g005220.1 (SB10G005220.1), Sb10g005210.1 (SB10G005210.1), Sb10g005200.1 (SB10G005200.1), Sb10g005180.1 (SB10G005180.1), Sb10g005170.1 (SB10G005170.1), Sb10g004340.1 (SB10G004340.1), Sb09g020760.1 (SB09G020760.1), Sb09g002350.1 (SB09G002350.1), Sb08g016400.1 (SB08G016400.1), Sb08g016390.1 (SB08G016390.1), Sb08g016370.1 (SB08G016370.1), Sb08g016350.3 (SB08G016350.3), Sb08g016350.2 (SB08G016350.2), Sb08g016350.1 (SB08G016350.1), Sb08g011960.1 (SB08G011960.1), Sb08g000410.1 (SB08G000410.1), Sb07g028260.1 (SB07G028260.1), Sb07g024030.1 (SB07G024030.1), Sb06g032090.1 (SB06G032090.1), Sb06g032080.1 (SB06G032080.1), Sb06g026350.1 (SB06G026350.1), Sb06g026340.1 (SB06G026340.1), Sb06g026330.1 (SB06G026330.1), Sb06g022880.1 (SB06G022880.1), Sb06g014550.1 (SB06G014550.1), Sb05g026540.1 (SB05G026540.1), Sb05g008460.1 (SB05G008460.1), Sb05g006570.1 (SB05G006570.1), Sb04g037510.1 (SB04G037510.1), Sb04g034240.1 (SB04G034240.1), Sb04g026700.1 (SB04G026700.1), Sb04g000260.1 (SB04G000260.1), Sb03g045170.1 (SB03G045170.1), Sb03g041900.1 (SB03G041900.1), Sb03g038880.1 (SB03G038880.1), Sb03g012370.1 (SB03G012370.1), Sb03g012360.1 (SB03G012360.1), Sb03g012350.1 (SB03G012350.1), Sb03g003240.1 (SB03G003240.1), Sb03g002040.1 (SB03G002040.1), Sb02g012470.1 (SB02G012470.1), Sb02g007240.1 (SB02G007240.1), Sb02g003940.1 (SB02G003940.1), Sb02g003930.1 (SB02G003930.1), Sb02g000460.1 (SB02G000460.1), Sb01g050490.1 (SB01G050490.1), Sb01g049030.1 (SB01G049030.1), Sb01g038520.1 (SB01G038520.1), Sb01g034900.1 (SB01G034900.1), Sb01g034890.1 (SB01G034890.1), Sb01g032720.1 (SB01G032720.1), Sb01g031410.1 (SB01G031410.1), Sb01g031160.1 (SB01G031160.1), Sb01g030560.1 (SB01G030560.1), Sb01g029140.1 (SB01G029140.1), Sb01g029130.1 (SB01G029130.1), Sb01g014560.1 (SB01G014560.1), Sb01g014550.1 (SB01G014550.1), Sb01g014540.1 (SB01G014540.1), Sb01g000680.1 (SB01G000680.1), Sb01g000660.1 (SB01G000660.1), Sb01g000650.1 (SB01G000650.1), Sb01g000580.1 (SB01G000580.1)
14. GA9 + O2 + a reduced acceptor => GA120 + 2 H2O + an acceptor (EC 1.3.3.-; RXN-7625)
   no enzyme is linked to this step in the database
15. GA9 + O2 + a reduced acceptor => GA40 + H2O + an acceptor (EC 1.14.11.-; RXN-7634)
   no enzyme is linked to this step in the database
   follows step 13

Genes (72): Sb10g022520.1, Sb10g000920.1, Sb09g002540.1, Sb10g028050.3, Sb10g028050.2, Sb10g028050.1, Sb10g024350.1, Sb10g005940.1, Sb10g005230.1, Sb10g005220.1, Sb10g005210.1, Sb10g005200.1, Sb10g005180.1, Sb10g005170.1, Sb10g004340.1, Sb09g020760.1, Sb09g002350.1, Sb08g016400.1, Sb08g016390.1, Sb08g016370.1, Sb08g016350.3, Sb08g016350.2, Sb08g016350.1, Sb08g011960.1, Sb08g000410.1, Sb07g028260.1, Sb07g024030.1, Sb06g032090.1, Sb06g032080.1, Sb06g026350.1, Sb06g026340.1, Sb06g026330.1, Sb06g022880.1, Sb06g014550.1, Sb05g026540.1, Sb05g008460.1, Sb05g006570.1, Sb04g037510.1, Sb04g034240.1, Sb04g026700.1, Sb04g000260.1, Sb03g045170.1, Sb03g041900.1, Sb03g038880.1, Sb03g012370.1, Sb03g012360.1, Sb03g012350.1, Sb03g003240.1, Sb03g002040.1, Sb02g012470.1, Sb02g007240.1, Sb02g003940.1, Sb02g003930.1, Sb02g000460.1, Sb01g050490.1, Sb01g049030.1, Sb01g038520.1, Sb01g034900.1, Sb01g034890.1, Sb01g032720.1, Sb01g031410.1, Sb01g031160.1, Sb01g030560.1, Sb01g029140.1, Sb01g029130.1, Sb01g014560.1, Sb01g014550.1, Sb01g014540.1, Sb01g000680.1, Sb01g000660.1, Sb01g000650.1, Sb01g000580.1

Identifier: PWY-5047
Synonyms: GA3 biosynthesis
Pathway class: Diterpenoids
Linked pathways: ent-kaur-16-ene -> ent-kaurene biosynthesis
Expected taxonomic range: Fungi
Evidence: computational
